Organism: Cydia pomonella. Proteins placed by automatic annotation (unreviewed entries).

Member: cytochrome-c oxidase (EC 7.1.1.9). Genes: COI (B6UVA1), COX1 (K9M2N7)
  4 Fe(II)-[cytochrome c] + O2 + 8 H(+)(in) = 4 Fe(III)-[cytochrome c] + 2 H2O + 4 H(+)(out) [RHEA:11436]

Pathway: oxidative phosphorylation (energy metabolism) in Cydia pomonella.
